Pathway: Pyrimidine metabolism - Roseburia faecis
KEGG pathway rfc00240
Organism: Roseburia faecis (Prokaryotes > Bacteria > Clostridia > Roseburia)
Derived from the reference map by orthology, which does not show that the pathway is active here.
Class: Metabolism > Nucleotide metabolism

## De novo pyrimidine biosynthesis, glutamine (+ PRPP) => UMP (module M00051, complete in this genome)
1) L-Glutamine => Carbamoyl phosphate. 2 ATP + L-Glutamine + HCO3- + H2O <=> 2 ADP + Orthophosphate + L-Glutamate + Carbamoyl phosphate (R00575, EC 6.3.5.5). Catalysed by carbamoyl-phosphate synthase large subunit: carB (ACIRUI_08655); carbamoyl-phosphate synthase small subunit: ACIRUI_08660.
2) Carbamoyl phosphate => N-Carbamoyl-L-aspartate. Carbamoyl phosphate + L-Aspartate <=> Orthophosphate + N-Carbamoyl-L-aspartate (R01397, EC 2.1.3.2). Catalysed by aspartate carbamoyltransferase catalytic subunit: pyrB (ACIRUI_00245); aspartate carbamoyltransferase regulatory subunit: ACIRUI_00250.
3) N-Carbamoyl-L-aspartate <=> (S)-Dihydroorotate. (S)-Dihydroorotate + H2O <=> N-Carbamoyl-L-aspartate (R01993, EC 3.5.2.3). Catalysed by dihydroorotase: ACIRUI_16425.
4) (S)-Dihydroorotate <=> Orotate. (S)-Dihydroorotate + NAD+ <=> Orotate + H+ + NADH (R01869, EC 1.3.1.14). Catalysed by dihydroorotate dehydrogenase electron transfer subunit: ACIRUI_16435; dihydroorotate dehydrogenase (NAD+) catalytic subunit: ACIRUI_16440.
5) Orotate + 5-Phospho-alpha-D-ribose 1-diphosphate <=> Orotidine 5'-phosphate. Orotidine 5'-phosphate + Diphosphate <=> Orotate + 5-Phospho-alpha-D-ribose 1-diphosphate (R01870, EC 2.4.2.10). Catalysed by orotate phosphoribosyltransferase: ACIRUI_01580, pyrE (ACIRUI_16450).
6) Orotidine 5'-phosphate => UMP. Orotidine 5'-phosphate <=> UMP + CO2 (R00965, EC 4.1.1.23). Catalysed by orotidine-5'-phosphate decarboxylase: pyrF (ACIRUI_16430).

## Pyrimidine ribonucleotide biosynthesis, UMP => UDP/UTP,CDP/CTP (module M00052, partly present)
1) UMP <=> UDP. ATP + UMP <=> ADP + UDP (R00158, EC 2.7.4.22). Catalysed by uridylate kinase: pyrH (ACIRUI_02645).
2) UDP <=> UTP. Reaction R00156. No gene is listed for this step.
3) UTP => CTP. ATP + UTP + Ammonia <=> ADP + Orthophosphate + CTP (R00571, EC 6.3.4.2). Catalysed by CTP synthase: ACIRUI_07245. Alternatively: ATP + UTP + L-Glutamine + H2O <=> ADP + Orthophosphate + CTP + L-Glutamate (R00573, EC 6.3.4.2). Catalysed by CTP synthase: ACIRUI_07245.
4) CTP <=> CDP. Reaction R00570. No gene is listed for this step.

## Further reactions
  dUTP => dUMP. dUTP + H2O <=> dUMP + Diphosphate (R02100, EC 3.6.1.23). Catalysed by dUTP diphosphatase: ACIRUI_01575.
  dUMP => dTMP. dUMP + 5,10-Methylenetetrahydrofolate <=> Dihydrofolate + dTMP (R02101, EC 2.1.1.45). Catalysed by thymidylate synthase: thyA (ACIRUI_05450).
  Uracil => UMP. UMP + Diphosphate <=> Uracil + 5-Phospho-alpha-D-ribose 1-diphosphate (R00966, EC 2.4.2.9). Catalysed by uracil phosphoribosyltransferase: upp (ACIRUI_14085).
  Uridine => UMP. ATP + Uridine <=> ADP + UMP (R00964, EC 2.7.1.48). Catalysed by uridine kinase: ACIRUI_00220.
  Uridine => UMP. UTP + Uridine <=> UDP + UMP (R00967). Catalysed by uridine kinase: ACIRUI_00220.
  Uridine => UMP. GTP + Uridine <=> GDP + UMP (R00968, EC 2.7.1.48). Catalysed by uridine kinase: ACIRUI_00220.
  Uridine => UMP. ITP + Uridine <=> IDP + UMP (R00970). Catalysed by uridine kinase: ACIRUI_00220.
  Uridine <=> Uracil. Uridine + Orthophosphate <=> Uracil + alpha-D-Ribose 1-phosphate (R01876, EC 2.4.2.3). Catalysed by uridine phosphorylase: udp (ACIRUI_04985).
  Uridine => UMP. dGTP + Uridine <=> dGDP + UMP (R01880). Catalysed by uridine kinase: ACIRUI_00220.
  Uridine => UMP. dTTP + Uridine <=> dTDP + UMP (R02097). Catalysed by uridine kinase: ACIRUI_00220.
  Uridine => UMP. dCTP + Uridine <=> dCDP + UMP (R02327). Catalysed by uridine kinase: ACIRUI_00220.
  Uridine => UMP. dUTP + Uridine <=> dUDP + UMP (R02332). Catalysed by uridine kinase: ACIRUI_00220.
  Deoxyuridine <=> Uracil. Deoxyuridine + Orthophosphate <=> Uracil + 2-Deoxy-D-ribose 1-phosphate (R02484, EC 2.4.2.3). Catalysed by uridine phosphorylase: udp.
  dTTP => dTMP. dTTP + H2O <=> dTMP + Diphosphate (R11323, EC 3.6.1.-). Catalysed by nucleoside triphosphate pyrophosphatase: ACIRUI_05350.
  UTP => UMP. UTP + H2O <=> UMP + Diphosphate (R00662, EC 3.6.1.-). Catalysed by nucleoside triphosphate pyrophosphatase: ACIRUI_05350.
  UTP => dUTP. UTP + Formate <=> dUTP + CO2 + H2O (R11635, EC 1.1.98.6). Catalysed by ribonucleoside-triphosphate reductase (formate): nrdD (ACIRUI_00745).
  CTP => CMP. CTP + H2O <=> CMP + Diphosphate (R00515, EC 3.6.1.-). Catalysed by nucleoside triphosphate pyrophosphatase: ACIRUI_05350.
  Cytidine => CMP. ATP + Cytidine <=> ADP + CMP (R00513, EC 2.7.1.48). Catalysed by uridine kinase: ACIRUI_00220.
  Cytidine => CMP. UTP + Cytidine <=> UDP + CMP (R00516). Catalysed by uridine kinase: ACIRUI_00220.
  CMP <=> CDP. ATP + CMP <=> ADP + CDP (R00512, EC 2.7.4.25). Catalysed by CMP/dCMP kinase: cmk (ACIRUI_02885).
  dCMP => dUMP. dCMP + H2O <=> dUMP + Ammonia (R01663, EC 3.5.4.12). Catalysed by dCMP deaminase: ACIRUI_14080.
  dCMP <=> dCDP. ATP + dCMP <=> ADP + dCDP (R01665, EC 2.7.4.25). Catalysed by CMP/dCMP kinase: cmk.
  Deoxycytidine => Deoxyuridine. Deoxycytidine + H2O <=> Deoxyuridine + Ammonia (R02485, EC 3.5.4.5). Catalysed by cytidine deaminase: ACIRUI_04980.
  Cytidine => CMP. GTP + Cytidine <=> GDP + CMP (R00517, EC 2.7.1.48). Catalysed by uridine kinase: ACIRUI_00220.
  Cytidine => CMP. dATP + Cytidine <=> dADP + CMP (R01548). Catalysed by uridine kinase: ACIRUI_00220.
  Cytidine => Uridine. Cytidine + H2O <=> Uridine + Ammonia (R01878, EC 3.5.4.5). Catalysed by cytidine deaminase: ACIRUI_04980.
  Cytidine => CMP. dGTP + Cytidine <=> dGDP + CMP (R02091). Catalysed by uridine kinase: ACIRUI_00220.
  Cytidine => CMP. dCTP + Cytidine <=> dCDP + CMP (R02371). Catalysed by uridine kinase: ACIRUI_00220.
  Cytidine => CMP. dUTP + Cytidine <=> dUDP + CMP (R02372). Catalysed by uridine kinase: ACIRUI_00220.
  CTP => dCTP. CTP + Formate <=> dCTP + CO2 + H2O (R11636, EC 1.1.98.6). Catalysed by ribonucleoside-triphosphate reductase (formate): nrdD.

## Other genes on the map
  ACIRUI_09290

## Modules complete in this genome
  De novo pyrimidine biosynthesis, glutamine (+ PRPP) => UMP (M00051)
